Thiamine diphosphate biosynthesis in [Bacillus] selenitireducens MLS10

Class: Cofactor biosynthesis. Proteins placed by automatic annotation (unreviewed entries).

Sub-pathway: 4-methyl-5-(2-phosphoethyl)-thiazole from 5-(2-hydroxyethyl)-4-methylthiazole
Step 1 of 1: hydroxyethylthiazole kinase (EC 2.7.1.50). Genes: thiM (Bsel_1044, D6Y0H2)
  5-(2-hydroxyethyl)-4-methylthiazole + ATP = 4-methyl-5-(2-phosphooxyethyl)-thiazole + ADP + H(+) [RHEA:24212]

Sub-pathway: thiamine phosphate from 4-amino-2-methyl-5-diphosphomethylpyrimidine and 4-methyl-5-(2-phosphoethyl)-thiazole
Step 1 of 1: thiamine phosphate synthase (EC 2.5.1.3). Genes: thiE (Bsel_1042, D6Y0H0)
  2-[(2R,5Z)-2-carboxy-4-methylthiazol-5(2H)-ylidene]ethyl phosphate + 4-amino-2-methyl-5-(diphosphooxymethyl)pyrimidine + 2 H(+) = thiamine phosphate + CO2 + diphosphate [RHEA:47844]
  2-(2-carboxy-4-methylthiazol-5-yl)ethyl phosphate + 4-amino-2-methyl-5-(diphosphooxymethyl)pyrimidine + 2 H(+) = thiamine phosphate + CO2 + diphosphate [RHEA:47848]
  4-methyl-5-(2-phosphooxyethyl)-thiazole + 4-amino-2-methyl-5-(diphosphooxymethyl)pyrimidine + H(+) = thiamine phosphate + diphosphate [RHEA:22328]

Sub-pathway: thiamine diphosphate from thiamine phosphate
Step 1 of 1: thiamine-phosphate kinase (EC 2.7.4.16). Genes: thiL (Bsel_0548, D6XY11)
  thiamine phosphate + ATP = thiamine diphosphate + ADP [RHEA:15913]

Not placed at a step:
Member: thiazole synthase (EC 2.8.1.10). Genes: thiG (Bsel_2690, D6XYB9)
  [ThiS sulfur-carrier protein]-C-terminal-Gly-aminoethanethioate + 2-iminoacetate + 1-deoxy-D-xylulose 5-phosphate = [ThiS sulfur-carrier protein]-C-terminal Gly-Gly + 2-[(2R,5Z)-2-carboxy-4-methylthiazol-5(2H)-ylidene]ethyl phosphate + 2 H2O + H(+) [RHEA:26297]
Member: aminopyrimidine aminohydrolase (EC 3.5.99.2). Genes: Bsel_2597 (D6XXQ4)
  4-amino-5-aminomethyl-2-methylpyrimidine + H2O = 4-amino-5-hydroxymethyl-2-methylpyrimidine + NH4(+) [RHEA:31799]
  thiamine + H2O = 5-(2-hydroxyethyl)-4-methylthiazole + 4-amino-5-hydroxymethyl-2-methylpyrimidine + H(+) [RHEA:17509]
